EMBL GEMs Ectothiorhodosinus mongolicus M9: Purine and Pyrimidine Biosynthesis
Organism: Ectothiorhodosinus mongolicus M9
20 reactions and 21 genes.
The model file names no subsystems; reactions are grouped by the subsystem or pathway that their identifiers have in BiGG, VMH, KEGG or MetaCyc, so a group may be only a fragment of its pathway.

1. Adenylosuccinate synthase (ADSS), EC 6.3.4.4
   L-Aspartate + GTP + IMP -> N6-(1,2-Dicarboxyethyl)-AMP + GDP + 2 H+ + Phosphate  (cytosol)
   Genes: WP_076756038.1

2. Adenylsuccinate lyase (ADSL1r), EC 4.3.2.2
   N6-(1,2-Dicarboxyethyl)-AMP <-> AMP + Fumarate  (cytosol)
   Genes: WP_076754195.1

3. Adenylosuccinate lyase (ADSL2r), EC 4.3.2.2
   (S)-2-[5-Amino-1-(5-phospho-D-ribosyl)imidazole-4-carboxamido]succinate <-> 5-Amino-1-(5-Phospho-D-ribosyl)imidazole-4-carboxamide + Fumarate  (cytosol)
   Genes: WP_076754195.1

4. Phosphoribosylaminoimidazolecarboxamide formyltransferase (AICART), EC 2.1.2.3
   10-Formyltetrahydrofolate + 5-Amino-1-(5-Phospho-D-ribosyl)imidazole-4-carboxamide <-> 5-Formamido-1-(5-phospho-D-ribosyl)imidazole-4-carboxamide + 5,6,7,8-Tetrahydrofolate  (cytosol)
   Genes: WP_076754861.1

5. IMP cyclohydrolase (IMPC), EC 3.5.4.10
   H2O + IMP <-> 5-Formamido-1-(5-phospho-D-ribosyl)imidazole-4-carboxamide  (cytosol)
   Genes: WP_076754861.1

6. Phosphoribosylglycinamide formyltransferase (GARFT), EC 2.1.2.2
   10-Formyltetrahydrofolate + N1-(5-Phospho-D-ribosyl)glycinamide <-> N2-Formyl-N1-(5-phospho-D-ribosyl)glycinamide + H+ + 5,6,7,8-Tetrahydrofolate  (cytosol)
   Genes: WP_076754767.1

7. Phosphoribosylformylglycinamidine synthase (PRFGS), EC 6.3.5.3
   ATP + N2-Formyl-N1-(5-phospho-D-ribosyl)glycinamide + L-Glutamine + H2O -> ADP + 2-(Formamido)-N1-(5-phospho-D-ribosyl)acetamidine + L-Glutamate + H+ + Phosphate  (cytosol)
   Genes: WP_076756264.1

8. Phosphoribosylaminoimidazole synthase (PRAIS), EC 6.3.3.1
   ATP + 2-(Formamido)-N1-(5-phospho-D-ribosyl)acetamidine -> ADP + 5-amino-1-(5-phospho-D-ribosyl)imidazole + 2 H+ + Phosphate  (cytosol)
   Genes: WP_076754765.1

9. Aspartate carbamoyltransferase (ASPCT), EC 2.1.3.2
   L-Aspartate + Carbamoyl phosphate -> N-Carbamoyl-L-aspartate + H+ + Phosphate  (cytosol)
   Genes: WP_076755436.1 or WP_076755626.1

10. Dihydroorotase (DHORTS), EC 3.5.2.3
   (S)-Dihydroorotate + H2O <-> N-Carbamoyl-L-aspartate + H+  (cytosol)
   Genes: WP_076755196.1 or WP_076755625.1

11. CTP synthase (glutamine) (CTPS2), EC 6.3.4.2
   ATP + L-Glutamine + H2O + UTP -> ADP + CTP + L-Glutamate + 2 H+ + Phosphate  (cytosol)
   Genes: WP_076754322.1

12. Dihydroorotic acid (menaquinone-8) (DHORD5)
   (S)-Dihydroorotate + Menaquinone 8 -> Menaquinol 8 + Orotate  (cytosol)
   Genes: WP_076755607.1 and WP_076755624.1

13. Orotate phosphoribosyltransferase (ORPT), EC 2.4.2.10
   Orotidine 5'-phosphate + Diphosphate <-> Orotate + 5-Phospho-alpha-D-ribose 1-diphosphate  (cytosol)
   Genes: WP_076755429.1

14. Glutamine phosphoribosyldiphosphate amidotransferase (GLUPRT), EC 2.4.2.14
   L-Glutamine + H2O + 5-Phospho-alpha-D-ribose 1-diphosphate -> L-Glutamate + Diphosphate + 5-Phospho-beta-D-ribosylamine  (cytosol)
   Genes: WP_076754550.1

15. Phosphoribosylglycinamide synthase (PRAGSr), EC 6.3.4.13
   ATP + Glycine + 5-Phospho-beta-D-ribosylamine <-> ADP + N1-(5-Phospho-D-ribosyl)glycinamide + H+ + Phosphate  (cytosol)
   Genes: WP_076754863.1

16. IMP dehydrogenase (IMPD), EC 1.1.1.205
   H2O + IMP + Nicotinamide adenine dinucleotide -> H+ + Nicotinamide adenine dinucleotide - reduced + Xanthosine 5'-phosphate  (cytosol)
   Genes: WP_076754570.1

17. GMP synthase (GMPS), EC 6.3.5.2
   ATP + Ammonium + Xanthosine 5'-phosphate -> AMP + GMP + 2 H+ + Diphosphate  (cytosol)
   Genes: WP_076755908.1

18. GMP synthase (GMPS2), EC 6.3.5.2
   ATP + L-Glutamine + H2O + Xanthosine 5'-phosphate -> AMP + L-Glutamate + GMP + 2 H+ + Diphosphate  (cytosol)
   Genes: WP_076754568.1 or WP_076755908.1

19. Orotidine-5'-phosphate decarboxylase (OMPDC), EC 4.1.1.23
   H+ + Orotidine 5'-phosphate -> CO2 + UMP  (cytosol)
   Genes: WP_076753918.1

20. Phosphoribosylaminoimidazolesuccinocarboxamide synthase (PRASCSi), EC 6.3.2.6
   5-amino-1-(5-phospho-D-ribosyl)imidazole-4-carboxylate + L-Aspartate + ATP -> (S)-2-[5-Amino-1-(5-phospho-D-ribosyl)imidazole-4-carboxamido]succinate + ADP + H+ + Phosphate  (cytosol)
   Genes: WP_076755606.1

Genes: WP_076754195.1, WP_076756038.1, WP_076754861.1, WP_076755436.1, WP_076755626.1, WP_076754322.1, WP_076755607.1, WP_076755624.1, WP_076755196.1, WP_076755625.1, WP_076754767.1, WP_076754550.1, WP_076755908.1, WP_076754568.1, WP_076754570.1, WP_076753918.1, WP_076755429.1, WP_076754863.1, WP_076754765.1, WP_076755606.1, WP_076756264.1